Galactose metabolism - Sporomusa termitida
KEGG pathway sted00052
Organism: Sporomusa termitida (Prokaryotes > Bacteria > other Bacillota > Sporomusa)
The steps and any description are KEGG's general ones. This genome's genes are matched to them by orthology.
Class: Metabolism > Carbohydrate metabolism

## UDP-Galf biosynthesis, UDP-Glc => UDP-Galf (module M01004, complete in this genome)
1. UDP-glucose <=> UDP-alpha-D-galactose (R00291, EC 5.1.3.2). Catalysed by UDP-glucose 4-epimerase: galE (SPTER_26020), lnpD (SPTER_34100).
2. UDP-alpha-D-galactose <=> UDP-alpha-D-galactofuranose (R00505, EC 5.4.99.9). Catalysed by UDP-galactopyranose mutase: glf (SPTER_33660).

## Further reactions
* D-Tagatose 6-phosphate <=> D-Tagatose 1,6-bisphosphate. D-Tagatose 6-phosphate + ATP <=> D-Tagatose 1,6-bisphosphate + ADP (R03236, EC 2.7.1.11). Catalysed by 6-phosphofructokinase 1: pfkA (SPTER_04320); ATP-dependent phosphofructokinase / diphosphate-dependent phosphofructokinase: pfkA2 (SPTER_00320).
* D-Tagatose 6-phosphate <=> D-Tagatose 1,6-bisphosphate. CTP + D-Tagatose 6-phosphate <=> CDP + D-Tagatose 1,6-bisphosphate (R03237, EC 2.7.1.11). Catalysed by 6-phosphofructokinase 1: pfkA.
* D-Tagatose 6-phosphate <=> D-Tagatose 1,6-bisphosphate. UTP + D-Tagatose 6-phosphate <=> UDP + D-Tagatose 1,6-bisphosphate (R03238, EC 2.7.1.11). Catalysed by 6-phosphofructokinase 1: pfkA.
* D-Tagatose 6-phosphate <=> D-Tagatose 1,6-bisphosphate. ITP + D-Tagatose 6-phosphate <=> IDP + D-Tagatose 1,6-bisphosphate (R03239, EC 2.7.1.11). Catalysed by 6-phosphofructokinase 1: pfkA.
* alpha-D-Glucose <=> alpha-D-Glucose 6-phosphate. ATP + alpha-D-Glucose <=> ADP + alpha-D-Glucose 6-phosphate (R01786, EC 2.7.1.1). Catalysed by hexokinase: SPTER_29710.
* D-Glucose 1-phosphate <=> UDP-glucose. UTP + D-Glucose 1-phosphate <=> Diphosphate + UDP-glucose (R00289, EC 2.7.7.9). Catalysed by UTP--glucose-1-phosphate uridylyltransferase: gtaB (SPTER_34530).
* D-Glucose 1-phosphate <=> alpha-D-Glucose 6-phosphate (R00959, EC 5.4.2.2). Catalysed by phosphomannomutase / phosphoglucomutase: algC_2 (SPTER_41770).

## Modules complete in this genome
* UDP-Galf biosynthesis, UDP-Glc => UDP-Galf (M01004)
